Nucleotides and nucleic acids in Mycoplasma putrefaciens KS1
Subsystem of EMBL GEMs Mycoplasma putrefaciens KS1, a genome-scale metabolic model of Mycoplasma putrefaciens KS1. It holds 6 reactions and 2 genes.
The model file names no subsystems; reactions are grouped by the subsystem or pathway that their identifiers have in BiGG, VMH, KEGG or MetaCyc, so a group may be only a fragment of its pathway.

reaction | equation | compartment | EC | gene rule | PMID
Deoxycytidine kinase | ATP + Deoxycytidine => ADP + DCMP + H+ | cytosol | 2.7.1.145, 2.7.1.213, 2.7.1.74 | WP_014035113.1 | -
NAD kinase  GTP | GTP + NAD+ => GDP + H+ + NADP+ | cytosol | 2.7.1.23 | WP_014035245.1 | -
NAD kinase  dATP | DATP + NAD+ => DADP + H+ + NADP+ | cytosol | 2.7.1.23 | WP_014035245.1 | -
NAD kinase  dGTP | DGTP + NAD+ => DGDP + H+ + NADP+ | cytosol | 2.7.1.23 | WP_014035245.1 | -
NAD kinase  dCTP | DCTP + NAD+ => DCDP + H+ + NADP+ | cytosol | 2.7.1.23 | WP_014035245.1 | -
NAD kinase  dTTP | DTTP + NAD+ => DTDP + H+ + NADP+ | cytosol | 2.7.1.23 | WP_014035245.1 | -